One subsystem of phaeogem Pleurocladia lacustris, a genome-scale metabolic model of Pleurocladia lacustris: 5 reactions and 3 genes.

1. poylamine oxidase
   H2O + spermine + dioxygen → spermidine + 3-aminopropanal + hydrogen peroxide  (cytosol)
   Genes: (P_lacustris_contig1593_3834_1) or (P_lacustris_contig663_13232_1)

2. Spermidine acetyltransferase
   acetyl-CoA + spermidine → N1-acetylspermidine + H+ + CoA  (cytosol)
   Genes: P_lacustris_contig606_12603_1

3. N1-acetylspermidine:oxygen oxidoreductase (3-acetamidopropanal-forming)
   N1-acetylspermidine + dioxygen + H2O → putrescine + 3-acetamidopropanal + hydrogen peroxide  (cytosol)
   Genes: (P_lacustris_contig663_13232_1) or (P_lacustris_contig1593_3834_1)

4. diamine transaminase
   acetyl-CoA + spermine → H+ + N1-acetylspermine + CoA  (cytosol)
   Genes: P_lacustris_contig606_12603_1

5. N1-Acetylspermidine:oxygen oxidoreductase (deaminating)
   N1-acetylspermine + dioxygen + H2O → spermidine + 3-acetamidopropanal + hydrogen peroxide  (cytosol)
   Genes: (P_lacustris_contig663_13232_1) or (P_lacustris_contig1593_3834_1)

Genes: P_lacustris_contig663_13232_1, P_lacustris_contig1593_3834_1, P_lacustris_contig606_12603_1

Subsystem: spermine and spermidine degradation I